Glycosaminoglycan biosynthesis - heparan sulfate / heparin - Bicyclus anynana (squinting bush brown)
KEGG pathway bany00534
Organism: Bicyclus anynana (squinting bush brown) (Eukaryotes > Animals > Insects > Lepidoptera)
Genes are placed on KEGG's reference pathway by orthology. The organism may not use every step.
Class: Metabolism > Glycan biosynthesis and metabolism

Glycosaminoglycan biosynthesis, linkage tetrasaccharide (module M00057, complete in this genome)
1) [Protein]-L-serine => (Xyl)1 (Ser)1. UDP-D-xylose + [Protein]-L-serine <=> UDP + G00154 (R05925, EC 2.4.2.26). Catalysed by protein xylosyltransferase: oxt (112051647).
2) (Xyl)1 (Ser)1 => (Gal)1 (Xyl)1 (Ser)1. UDP-D-galactose + G00154 <=> UDP + G00155 (R05926, EC 2.4.1.133). Catalysed by xylosylprotein 4-beta-galactosyltransferase: 112044001.
3) (Gal)1 (Xyl)1 (Ser)1 => (Gal)2 (Xyl)1 (Ser)1. UDP-D-galactose + G00155 <=> UDP + G00156 (R05927, EC 2.4.1.134). Catalysed by galactosylxylosylprotein 3-beta-galactosyltransferase: beta3GalTII (112045668).
4) (Gal)2 (Xyl)1 (Ser)1 => (Gal)2 (GlcA)1 (Xyl)1 (Ser)1. UDP-D-glucuronate + G00156 <=> UDP + G00157 (R05928, EC 2.4.1.135). Catalysed by galactosylgalactosylxylosylprotein 3-beta-glucuronosyltransferase 3: GlcAT-I (112043611).

Glycosaminoglycan biosynthesis, heparan sulfate backbone (module M00059, complete in this genome)
1) (Gal)2 (GlcA)1 (Xyl)1 (Ser)1 => (Gal)2 (GlcA)1 (GlcNAc)1 (Xyl)1 (Ser)1. UDP-N-acetyl-D-glucosamine + G00157 <=> UDP + G00162 (R05930, EC 2.4.1.223). Catalysed by alpha-1,4-N-acetylglucosaminyltransferase EXTL3: botv (112045658).
2) (Gal)2 (GlcA)1 (GlcNAc)1 (Xyl)1 (Ser)1 => (Gal)2 (GlcA)2 (GlcNAc)1 (Xyl)1 (Ser)1. UDP-D-glucuronate + G00162 <=> UDP + G00163 (R05935, EC 2.4.1.225). Catalysed by glucuronyl/N-acetylglucosaminyl transferase EXT1: ttv (112046889); glucuronyl/N-acetylglucosaminyl transferase EXT2: sotv (112047335).
3) (Gal)2 (GlcA)2 (GlcNAc)1 (Xyl)1 (Ser)1 => (Gal)2 (GlcA)2 (GlcNAc)2 (Xyl)1 (Ser)1. UDP-N-acetyl-D-glucosamine + G00163 <=> UDP + G00164 (R05936, EC 2.4.1.224). Catalysed by alpha-1,4-N-acetylglucosaminyltransferase EXTL3: botv.

Further reactions
* G00164 + UDP-D-glucuronate <=> G00165 + UDP (R10138, EC 2.4.1.225). Catalysed by glucuronyl/N-acetylglucosaminyl transferase EXT1: ttv; glucuronyl/N-acetylglucosaminyl transferase EXT2: sotv.
* G00165 + UDP-N-acetyl-D-glucosamine <=> G13062 + UDP (R10139, EC 2.4.1.224). Catalysed by glucuronyl/N-acetylglucosaminyl transferase EXT1: ttv; glucuronyl/N-acetylglucosaminyl transferase EXT2: sotv.

Other genes on the map
* sfl (112058158): bifunctional heparan sulfate N-deacetylase/N-sulfotransferase [K02577; EC 3.5.1.-, 2.8.2.8]
* Hsepi (112052728): D-glucuronyl C5-epimerase [K01793; EC 5.1.3.17]
* Hs2st (112047947): heparin sulfate O-sulfotransferase [K02513; EC 2.8.2.-]
* Hs6st (112058446): heparan-sulfate 6-O-sulfotransferase 2 [K02514; EC 2.8.2.-]
* Hs3st-B (112050586): heparan sulfate glucosamine 3-O-sulfotransferase 3B1 [K07809; EC 2.8.2.30]
* Hs3st-A (112047583): heparan sulfate glucosamine 3-O-sulfotransferase 1 [K08104; EC 2.8.2.23]

Modules complete in this genome
* Glycosaminoglycan biosynthesis, linkage tetrasaccharide (M00057)
* Glycosaminoglycan biosynthesis, heparan sulfate backbone (M00059)
